Biofilm formation - Pseudomonas aeruginosa - Pseudomonas luteola
KEGG pathway plul02025
Organism: Pseudomonas luteola (Prokaryotes > Bacteria > other Gammaproteobacteria > Pseudomonas)
Projected from a reference pathway through KEGG orthologs, so not all of it need apply to this organism.
Class: Cellular Processes > Cellular community - prokaryotes

Surface colonization and subsequent biofilm formation and development provide numerous advantages to microorganisms. The main key actors relevant in the regulation of biofilm formation by Pseudomonas aeruginosa include cAMP/Vfr signaling, quorum sensing (QS) systems, Gac/Rsm pathway, and c-di-GMP signaling. cAMP/Vfr signaling regulates the transcription of hundreds of genes encoding diverse virulence factors, including the type 2 secretion system and type 3 secretion system and their associated toxins, type IV pili, and flagella. It is demonstrated that the accumulation of cAMP inhibits the attachment phase of biofilm formation. The QS systems are arranged hierarchically with the las system positively regulating both the rhl and PQS systems. These three QS systems are involved in the regulation of virulence factor production, biofilm maturation, and motility phenotypes. GacS/GacA two-component system is promoting the expression of two small regulatory RNAs, RsmY and RsmZ, which sequester the translational repressor RsmA. Titration of RsmA induces the production of sessile and biofilm determinants, whereas free RsmA leads to a planktonic and more virulent lifestyle. c-di-GMP is a ubiquitous bacterial second messenger. Synthesis and degradation of c-di-GMP is facilitated by diguanylate cyclases (DGC) and phosphodiesterases (PDE). High intracellular levels of c-di-GMP evoke the processes leading to the production of biofilm matrix, while a decrease in its level causes an increase in cell motility and transition into the planktonic forms of growth.

## Interactions and regulation (reference wiring, genes placed by orthology)
- The complex of FOB45_10055 [chpC] + FOB45_10030 [pilI] + FOB45_10035 [pilJ] + FOB45_10045 [chpA] activates FOB45_10025 [pilH] and FOB45_10020 [pilG] by phosphorylation.
- FOB45_10020 [pilG] activates FOB45_16780 [adenylate cyclase].
- FOB45_16780 [adenylate cyclase] is linked to crp via 3',5'-Cyclic AMP.
- crp represses expression of FOB45_17520 [flrA].
- FOB45_10025 [pilH] inhibits FOB45_16780 [adenylate cyclase].
- FOB45_17805 [two-component system, sensor histidine kinase] activates FOB45_17360 [hptB] by phosphorylation.
- FOB45_21390 [ladS] activates FOB45_19730 [barA].
- FOB45_19730 [barA] activates uvrY by phosphorylation.
- flgM inhibits FOB45_17290 [fliA].
- csrA represses expression of tssM group (tssM, tssK, tssB, tssC, tssG, tssH, FOB45_25575 [stp1], FOB45_25455 [hcp]) and FOB45_10130 [algA].
- csrA indirectly inhibits FOB45_10650 [sadC].
- FOB45_09805 [retS] inhibits FOB45_19730 [barA].
- 3',5'-Cyclic diGMP activates FOB45_10135 [alg44] and FOB45_22460 [fimX].
- 3',5'-Cyclic diGMP inhibits FOB45_17520 [flrA].
- 3',5'-Cyclic diGMP is linked to FOB45_22455 [fimW] (relation type not given).
- FOB45_17520 [flrA] represses expression of FOB45_10130 [algA].

## Genes
- FOB45_10035: chemotaxis protein [K02660]
- FOB45_10030: chemotaxis protein CheW [K02659]
- FOB45_10045: response regulator [K06596]
- FOB45_10055: chemotaxis protein CheW [K06598]
- FOB45_10025: response regulator [K02658]
- FOB45_10020: response regulator [K02657]
- FOB45_16780: adenylate cyclase [K01768; EC 4.6.1.1]
- cpdA (FOB45_21580): 3',5'-cyclic-AMP phosphodiesterase [K03651; EC 3.1.4.53]
- crp (FOB45_07215): cAMP-activated global transcriptional regulator CRP [K10914]
- FOB45_17520: sigma-54-dependent Fis family transcriptional regulator [K10941]
- FOB45_16250: GNAT family N-acetyltransferase [K13061; EC 2.3.1.184]
- FOB45_17440: glycosyltransferase family 2 protein [K12990; EC 2.4.1.-]
- FOB45_07195: anthranilate synthase component I [K01657; EC 4.1.3.27]
- FOB45_07200: aminodeoxychorismate/anthranilate synthase component II [K01658; EC 4.1.3.27]
- FOB45_19730: response regulator [K07678; EC 2.7.13.3]
- FOB45_21390: response regulator [K20971]
- FOB45_09805: response regulator [K20972]
- uvrY (FOB45_13800): UvrY/SirA/GacA family response regulator transcription factor [K07689]
- csrA (FOB45_12225): carbon storage regulator CsrA [K03563]
- FOB45_17805: response regulator [K20974; EC 2.7.13.3]
- FOB45_17360: Hpt domain-containing protein [K20976]
- flgM (FOB45_17635): flagellar biosynthesis anti-sigma factor FlgM [K02398]
- FOB45_17290: RNA polymerase sigma factor FliA [K02405]
- FOB45_25575: serine/threonine-protein phosphatase [K11915; EC 3.1.3.16]
- tssM (FOB45_25580): type VI secretion system membrane subunit TssM [K11891]
- tssK (FOB45_25590): type VI secretion system baseplate subunit TssK [K11893]
- tssB (FOB45_25640): type VI secretion system contractile sheath small subunit [K11901]
- tssC (FOB45_25635): type VI secretion system contractile sheath large subunit [K11900]
- FOB45_25455: Hcp family type VI secretion system effector [K11903]
- tssG (FOB45_25620): type VI secretion system baseplate subunit TssG [K11895]
- tssH (FOB45_25615): type VI secretion system ATPase TssH [K11907]
- FOB45_10650: GGDEF domain-containing protein [K21019; EC 2.7.7.65]
- FOB45_10565: EAL domain-containing protein [K21024; EC 3.1.4.52]
- FOB45_10130: mannose-1-phosphate guanylyltransferase/mannose-6-phosphate isomerase [K16011; EC 2.7.7.13, 5.3.1.8]
- FOB45_10135: PilZ domain-containing protein [K19291; EC 2.4.1.33]
- FOB45_22460: EAL domain-containing protein [K21025]
- FOB45_22455: molecular chaperone [K23127]
